One subsystem of EMBL GEMs Lawsonia intracellularis PHE MN1 00, a genome-scale metabolic model of Lawsonia intracellularis PHE MN1 00: 4 reactions and 2 genes.
The model file names no subsystems; reactions are grouped by the subsystem or pathway that their identifiers have in BiGG, VMH, KEGG or MetaCyc, so a group may be only a fragment of its pathway.

1. Isoleucine transaminase, EC 2.6.1.42
   2-Oxoglutarate + L-Isoleucine ⇌ (S)-3-Methyl-2-oxopentanoate + L-Glutamate  (cytosol)
   Genes: WP_011526998.1 or WP_011527033.1

2. Leucine transaminase, EC 2.6.1.67
   2-Oxoglutarate + L-Leucine ⇌ 4-Methyl-2-oxopentanoate + L-Glutamate  (cytosol)
   Genes: WP_011527033.1

3. Leucine transaminase (irreversible), EC 2.6.1.67
   4-Methyl-2-oxopentanoate + L-Glutamate → 2-Oxoglutarate + L-Leucine  (cytosol)
   Genes: WP_011526998.1

4. Valine transaminase, EC 2.6.1.6
   2-Oxoglutarate + L-Valine ⇌ 3-Methyl-2-oxobutanoate + L-Glutamate  (cytosol)
   Genes: WP_011526998.1 or WP_011527033.1

Genes: WP_011526998.1, WP_011527033.1

Subsystem: Valine, leucine, and isoleucine metabolism